Organism: Saccharum spontaneum
Source: WildsugarcaneCyc enzyme list, placed on PMN pathways by enzyme name (computationally predicted pathway/genome database)

Reactions in order:
1. L-serine <=> D-serine (EC 5.1.1.10, 5.1.1.18)
   enzyme: serine racemase, encoded by SSPON.05G0024020-1B, SSPON.05G0024040-1B, SSPON.05G0024020-2D

Genes (3): SSPON.05G0024020-1B, SSPON.05G0024040-1B, SSPON.05G0024020-2D

The pathway described above is: serine racemization

Identifier: PWY-8140
Pathway class: Other Amino Acid Biosynthesis
Evidence in the reference record: experimental
